Organism: Coffea canephora
Source: MapMan bin assignment (PLAZA 5.0)

Genes assigned to this bin (3):
- Cc01_g03500
- Cc01_g03530
- Cc02_g13300

MapMan bin: Cell cycle organisation > mitosis and meiosis > meiotic recombination > meiotic initiation > chromosome axis protein (ASY4)
Identifier: 13.3.5.1.6
Parent bin: Cell cycle organisation > mitosis and meiosis > meiotic recombination > meiotic initiation
